Protein modification > phosphorylation > protein serine/threonine phosphatase superfamily > PPP Fe-Zn-dependent phosphatase families > PP4-class phosphatase complex > catalytic component PP4c
Cardamine hirsuta, MapMan bin assignment (PLAZA 5.0)

Identifier: 18.4.25.1.3.1
Parent bin: Protein modification > phosphorylation > protein serine/threonine phosphatase superfamily > PPP Fe-Zn-dependent phosphatase families > PP4-class phosphatase complex

Genes assigned to this bin (1):
- CARHR234340
